A KEGG organism pathway
Organism: Oceanicola sp. D3 (Prokaryotes > Bacteria > Alphaproteobacteria > Oceanicola)
The steps and any description are KEGG's general ones. This genome's genes are matched to them by orthology.
Only part of this genome's gene assignments is listed here.

Reactions
L-Tyrosine <=> 3-(4-Hydroxyphenyl)pyruvate. L-Tyrosine + 2-Oxoglutarate <=> 3-(4-Hydroxyphenyl)pyruvate + L-Glutamate (R00734, EC 2.6.1.1, 2.6.1.9). Catalysed by aspartate aminotransferase: FHY55_07175; aspartate aminotransferase: FHY55_03835; histidinol-phosphate aminotransferase: FHY55_05620, FHY55_15720.
Prephenate => 3-(4-Hydroxyphenyl)pyruvate. Prephenate + NAD+ <=> 3-(4-Hydroxyphenyl)pyruvate + CO2 + NADH + H+ (R01728, EC 1.3.1.12). Catalysed by cyclohexadieny/prephenate dehydrogenase: FHY55_05625.

Name of this pathway: Novobiocin biosynthesis - Oceanicola sp. D3
KEGG pathway ocd00401
Class: Metabolism > Biosynthesis of other secondary metabolites
